Lipopolysaccharide Biosynthesis / Recycling in Hyphomicrobium sulfonivorans WDL6
Subsystem of EMBL GEMs Hyphomicrobium sulfonivorans WDL6, a genome-scale metabolic model of Hyphomicrobium sulfonivorans WDL6. It holds 11 reactions and 9 genes.
The model file names no subsystems; reactions are grouped by the subsystem or pathway that their identifiers have in BiGG, VMH, KEGG or MetaCyc, so a group may be only a fragment of its pathway.

1. 3-deoxy -D-manno-octulosonic -acid 8-phosphate synthase (KDOPS), EC 2.5.1.55
   D-Arabinose 5-phosphate + H2O + Phosphoenolpyruvate → 3-Deoxy-D-manno-octulosonate 8-phosphate + Phosphate  (cytosol)
   Genes: WP_068461586.1

2. 3-deoxy-manno-octulosonate-8-phosphatase (KDOPP), EC 3.1.3.45
   H2O + 3-Deoxy-D-manno-octulosonate 8-phosphate → 3-Deoxy-D-manno-2-octulosonate + Phosphate  (cytosol)

3. 3-deoxy-manno-octulosonate cytidylyltransferase (KDOCT2), EC 2.7.7.38
   CTP + 3-Deoxy-D-manno-2-octulosonate → CMP-3-deoxy-D-manno-octulosonate + Diphosphate  (cytosol)
   Genes: WP_083509500.1

4. 3-deoxy-D-manno-octulosonic acid transferase (MOAT), EC 2.4.99.12
   CMP-3-deoxy-D-manno-octulosonate + 2,3,2'3'-Tetrakis(beta-hydroxymyristoyl)-D-glucosaminyl-1,6-beta-D-glucosamine 1,4'-bisphosphate → CMP + H+ + KDO-lipid IV(A)  (cytosol)
   Genes: WP_083509559.1

5. 3-deoxy-D-manno-octulosonic acid transferase (MOAT2), EC 2.4.99.13
   CMP-3-deoxy-D-manno-octulosonate + KDO-lipid IV(A) → CMP + H+ + KDO(2)-lipid IV(A)  (cytosol)
   Genes: WP_083509559.1

6. UDP-N-acetylglucosamine acyltransferase (UAGAAT), EC 2.3.1.129
   (R)-3-Hydroxytetradecanoyl-[acyl-carrier protein] + UDP-N-acetyl-D-glucosamine ⇌ Acyl carrier protein + UDP-3-O-(3-hydroxytetradecanoyl)-N-acetylglucosamine  (cytosol)
   Genes: WP_068460488.1 or (WP_068460488.1 and WP_068462321.1)

7. UDP-3-O-acetylglucosamine deacetylase (UHGADA), EC 3.5.1.108
   H2O + UDP-3-O-(3-hydroxytetradecanoyl)-N-acetylglucosamine → Acetate + UDP-3-O-(3-hydroxytetradecanoyl)-D-glucosamine  (cytosol)
   Genes: WP_083509870.1

8. UDP-3-O-(3-hydroxymyristoyl)glucosamine acyltransferase (U23GAAT), EC 2.3.1.191
   (R)-3-Hydroxytetradecanoyl-[acyl-carrier protein] + UDP-3-O-(3-hydroxytetradecanoyl)-D-glucosamine → Acyl carrier protein + H+ + UDP-2,3-bis(3-hydroxytetradecanoyl)glucosamine  (cytosol)
   Genes: WP_068460484.1

9. Lipid A disaccaride synthase (LPADSS), EC 2.4.1.182
   2,3-Bis(3-hydroxytetradecanoyl)-beta-D-glucosaminyl 1-phosphate + UDP-2,3-bis(3-hydroxytetradecanoyl)glucosamine → H+ + Lipid A Disaccharide + UDP  (cytosol)

10. Tetraacyldisaccharide 4'kinase (TDSK), EC 2.7.1.130
   ATP + Lipid A Disaccharide → ADP + H+ + 2,3,2'3'-Tetrakis(beta-hydroxymyristoyl)-D-glucosaminyl-1,6-beta-D-glucosamine 1,4'-bisphosphate  (cytosol)
   Genes: WP_068460987.1

11. UDP-sugar hydrolase (USHD), EC 3.6.1.54
   H2O + UDP-2,3-bis(3-hydroxytetradecanoyl)glucosamine → 2 H+ + 2,3-Bis(3-hydroxytetradecanoyl)-beta-D-glucosaminyl 1-phosphate + UMP  (cytosol)
   Genes: WP_068463425.1